Hydrogen sulfide biosynthesis in Xylella fastidiosa 9a5c

Class: Sulfur metabolism. Proteins placed by automatic annotation (unreviewed entries).

Sub-pathway: hydrogen sulfide from sulfite (NADPH route)
Step 1 of 1: assimilatory sulfite reductase (NADPH) (EC 1.8.1.2). Genes: XF_1499 (Q9PD80)
  hydrogen sulfide + 3 NADP(+) + 3 H2O = sulfite + 3 NADPH + 4 H(+) [RHEA:13801]
